# evm.TU.supercontig_43.86 targets

Organism: Carica papaya
Source: PlantRegMap
Method: promoter scan with the factor's binding motif, no further support

Genes with the motif in their promoter (298):
evm.TU.contig_25033, evm.TU.contig_29434, evm.TU.contig_29663, evm.TU.contig_29864, evm.TU.contig_31034, evm.TU.contig_31115, evm.TU.contig_32930, evm.TU.contig_35890, evm.TU.contig_36235, evm.TU.contig_36510, evm.TU.contig_36769, evm.TU.contig_36982, evm.TU.contig_38612, evm.TU.contig_39373, evm.TU.contig_39409, evm.TU.contig_39890, evm.TU.contig_40446, evm.TU.contig_40896, evm.TU.contig_41331, evm.TU.contig_43908, evm.TU.contig_44446, evm.TU.contig_45477, evm.TU.contig_46554, evm.TU.contig_47956, evm.TU.supercontig_0.57,
evm.TU.supercontig_1.141, evm.TU.supercontig_1.198, evm.TU.supercontig_1.311, evm.TU.supercontig_1.332, evm.TU.supercontig_1.335, evm.TU.supercontig_1.339, evm.TU.supercontig_1.359, evm.TU.supercontig_10.133, evm.TU.supercontig_10.233, evm.TU.supercontig_10.73, evm.TU.supercontig_101.47, evm.TU.supercontig_101.48, evm.TU.supercontig_102.17, evm.TU.supercontig_106.25, evm.TU.supercontig_107.124, evm.TU.supercontig_11.61, evm.TU.supercontig_11.76, evm.TU.supercontig_11.77, evm.TU.supercontig_112.5, evm.TU.supercontig_112.50, evm.TU.supercontig_1123.1, evm.TU.supercontig_113.54, evm.TU.supercontig_1136.1, evm.TU.supercontig_114.9, evm.TU.supercontig_115.61,
evm.TU.supercontig_117.41, evm.TU.supercontig_12.167, evm.TU.supercontig_12.168, evm.TU.supercontig_12.256, evm.TU.supercontig_12.41, evm.TU.supercontig_1208.1, evm.TU.supercontig_125.8, evm.TU.supercontig_127.32, evm.TU.supercontig_127.35, evm.TU.supercontig_127.37, evm.TU.supercontig_129.20, evm.TU.supercontig_129.21, evm.TU.supercontig_129.23, evm.TU.supercontig_129.54, evm.TU.supercontig_13.229, evm.TU.supercontig_13.230, evm.TU.supercontig_13.40, evm.TU.supercontig_13.46, evm.TU.supercontig_1313.1, evm.TU.supercontig_132.10, evm.TU.supercontig_132.45, evm.TU.supercontig_1348.1, evm.TU.supercontig_135.4, evm.TU.supercontig_136.37, evm.TU.supercontig_136.77,
evm.TU.supercontig_138.14, evm.TU.supercontig_138.15, evm.TU.supercontig_138.24, evm.TU.supercontig_139.5, evm.TU.supercontig_139.60, evm.TU.supercontig_14.58, evm.TU.supercontig_14.64, evm.TU.supercontig_140.20, evm.TU.supercontig_15.1, evm.TU.supercontig_15.25, evm.TU.supercontig_15.26, evm.TU.supercontig_15.84, evm.TU.supercontig_1512.2, evm.TU.supercontig_152.33, evm.TU.supercontig_152.39, evm.TU.supercontig_152.5, evm.TU.supercontig_1556.3, evm.TU.supercontig_157.30, evm.TU.supercontig_157.33, evm.TU.supercontig_157.40, evm.TU.supercontig_158.6, evm.TU.supercontig_16.75, evm.TU.supercontig_1612.1, evm.TU.supercontig_162.34, evm.TU.supercontig_1666.1,
evm.TU.supercontig_169.18, evm.TU.supercontig_169.3, evm.TU.supercontig_169.48, evm.TU.supercontig_17.125, evm.TU.supercontig_170.32, evm.TU.supercontig_177.24, evm.TU.supercontig_177.25, evm.TU.supercontig_178.13, evm.TU.supercontig_179.43, evm.TU.supercontig_18.114, evm.TU.supercontig_18.147, evm.TU.supercontig_18.6, evm.TU.supercontig_182.20, evm.TU.supercontig_183.34, evm.TU.supercontig_185.4, evm.TU.supercontig_19.230, evm.TU.supercontig_19.258, evm.TU.supercontig_19.266, evm.TU.supercontig_190.33, evm.TU.supercontig_194.2, evm.TU.supercontig_198.34, evm.TU.supercontig_2.2, evm.TU.supercontig_2.230, evm.TU.supercontig_2.3, evm.TU.supercontig_2.353,
evm.TU.supercontig_200.16, evm.TU.supercontig_200.26, evm.TU.supercontig_200.4, evm.TU.supercontig_209.5, evm.TU.supercontig_21.86, evm.TU.supercontig_211.3, evm.TU.supercontig_2154.1, evm.TU.supercontig_224.10, evm.TU.supercontig_231.1, evm.TU.supercontig_232.6, evm.TU.supercontig_233.21, evm.TU.supercontig_24.99, evm.TU.supercontig_247.4, evm.TU.supercontig_25.168, evm.TU.supercontig_26.192, evm.TU.supercontig_26.227, evm.TU.supercontig_26.278, evm.TU.supercontig_26.76, evm.TU.supercontig_263.31, evm.TU.supercontig_264.15, evm.TU.supercontig_27.106, evm.TU.supercontig_27.107, evm.TU.supercontig_27.12, evm.TU.supercontig_27.232, evm.TU.supercontig_277.12,
evm.TU.supercontig_28.10, evm.TU.supercontig_28.82, evm.TU.supercontig_2829.1, evm.TU.supercontig_291.1, evm.TU.supercontig_3.122, evm.TU.supercontig_3.227, evm.TU.supercontig_3.254, evm.TU.supercontig_3.337, evm.TU.supercontig_3.495, evm.TU.supercontig_3.496, evm.TU.supercontig_3.499, evm.TU.supercontig_30.101, evm.TU.supercontig_30.157, evm.TU.supercontig_3019.2, evm.TU.supercontig_3040.1, evm.TU.supercontig_318.7, evm.TU.supercontig_33.22, evm.TU.supercontig_337.6, evm.TU.supercontig_34.122, evm.TU.supercontig_34.135, evm.TU.supercontig_34.75, evm.TU.supercontig_34.8, evm.TU.supercontig_35.42, evm.TU.supercontig_357.5, evm.TU.supercontig_36.18,
evm.TU.supercontig_36.189, evm.TU.supercontig_36.26, evm.TU.supercontig_365.8, evm.TU.supercontig_37.101, evm.TU.supercontig_37.148, evm.TU.supercontig_37.26, evm.TU.supercontig_37.50, evm.TU.supercontig_37.85, evm.TU.supercontig_37.9, evm.TU.supercontig_386.3, evm.TU.supercontig_39.41, evm.TU.supercontig_39.58, evm.TU.supercontig_39.80, evm.TU.supercontig_3946.2, evm.TU.supercontig_3946.3, evm.TU.supercontig_4.164, evm.TU.supercontig_4.207, evm.TU.supercontig_40.85, evm.TU.supercontig_41.74, evm.TU.supercontig_41.84, evm.TU.supercontig_43.90, evm.TU.supercontig_4321.1, evm.TU.supercontig_44.84, evm.TU.supercontig_45.38, evm.TU.supercontig_45.62,
evm.TU.supercontig_458.1, evm.TU.supercontig_46.34, evm.TU.supercontig_46.38, evm.TU.supercontig_46.64, evm.TU.supercontig_46.69, evm.TU.supercontig_48.143, evm.TU.supercontig_48.52, evm.TU.supercontig_48.61, evm.TU.supercontig_49.22, evm.TU.supercontig_5.206, evm.TU.supercontig_5.305, evm.TU.supercontig_50.7, evm.TU.supercontig_51.153, evm.TU.supercontig_519.2, evm.TU.supercontig_52.141, evm.TU.supercontig_52.142, evm.TU.supercontig_52.97, evm.TU.supercontig_53.9, evm.TU.supercontig_54.63, evm.TU.supercontig_56.12, evm.TU.supercontig_56.42, evm.TU.supercontig_576.2, evm.TU.supercontig_59.5, evm.TU.supercontig_591.2, evm.TU.supercontig_597.1,
evm.TU.supercontig_6.170, evm.TU.supercontig_6.216, evm.TU.supercontig_6.289, evm.TU.supercontig_6.305, evm.TU.supercontig_6.311, evm.TU.supercontig_6.42, evm.TU.supercontig_62.128, evm.TU.supercontig_62.41, evm.TU.supercontig_62.47, evm.TU.supercontig_62.66, evm.TU.supercontig_62.78, evm.TU.supercontig_64.135, evm.TU.supercontig_64.169, evm.TU.supercontig_64.26, evm.TU.supercontig_64.75, evm.TU.supercontig_641.1, evm.TU.supercontig_65.38, evm.TU.supercontig_65.65, evm.TU.supercontig_65.94, evm.TU.supercontig_66.84, evm.TU.supercontig_681.4, evm.TU.supercontig_69.47, evm.TU.supercontig_69.93, evm.TU.supercontig_7.109, evm.TU.supercontig_7.113,
evm.TU.supercontig_7.130, evm.TU.supercontig_7.211, evm.TU.supercontig_7.265, evm.TU.supercontig_7.27, evm.TU.supercontig_7.33, evm.TU.supercontig_7.4, evm.TU.supercontig_70.104, evm.TU.supercontig_71.31, evm.TU.supercontig_71.4, evm.TU.supercontig_72.43, evm.TU.supercontig_72.45, evm.TU.supercontig_74.94, evm.TU.supercontig_754.3, evm.TU.supercontig_755.1, evm.TU.supercontig_76.31, evm.TU.supercontig_77.84, evm.TU.supercontig_78.10, evm.TU.supercontig_78.74, evm.TU.supercontig_8.140, evm.TU.supercontig_8.295, evm.TU.supercontig_8.299, evm.TU.supercontig_8.302, evm.TU.supercontig_8.93, evm.TU.supercontig_80.121, evm.TU.supercontig_80.95,
evm.TU.supercontig_81.104, evm.TU.supercontig_81.156, evm.TU.supercontig_83.73, evm.TU.supercontig_87.68, evm.TU.supercontig_88.23, evm.TU.supercontig_88.34, evm.TU.supercontig_89.47, evm.TU.supercontig_89.52, evm.TU.supercontig_9.104, evm.TU.supercontig_9.2, evm.TU.supercontig_9.242, evm.TU.supercontig_9.349, evm.TU.supercontig_90.39, evm.TU.supercontig_928.1, evm.TU.supercontig_939.2, evm.TU.supercontig_95.12, evm.TU.supercontig_97.65, evm.TU.supercontig_98.14, gevm.TU.contig_28125.4, gevm.TU.contig_28448.2, gevm.TU.contig_29962.2, gevm.TU.contig_30822.1, gevm.TU.contig_40521.2
